Organism: Alteromonas profundi. Proteins placed by automatic annotation (unreviewed entries).

Sub-pathway: GDP-L-fucose from GDP-alpha-D-mannose
Step 2 of 2: GDP-L-fucose synthase (EC 1.1.1.271). Genes: fcl (GTH32_10920, A0A7X5RLP7)
  GDP-beta-L-fucose + NADP(+) = GDP-4-dehydro-alpha-D-rhamnose + NADPH + H(+) [RHEA:18885]

Pathway: GDP-L-fucose biosynthesis via de novo pathway (nucleotide-sugar biosynthesis) in Alteromonas profundi.
